Organism: Populus trichocarpa
Source: PlantGSEA

Genes (3):
Potri.012G120500 Potri.015G120400 Potri.T088700

Set: KEGG_MYO-INOSITOL-1(OR_4)-MONOPHOSPHATASE
myo-inositol-1(or 4)-monophosphatase
